sucrose biosynthesis II

Organism: Citrus sinensis
Source: SweetorangeCyc enzyme list, placed on PMN pathways by enzyme name (computationally predicted pathway/genome database)

Identifier: PWY-7238
Synonyms: sucrose biosynthesis II (from starch degradation intermediates); sucrose biosynthesis II (plant cytosol)
Pathway class: Sucrose Biosynthesis
Linked pathways: maltose -> TRANS-RXN-239 -> starch degradation II; D-glucopyranose -> starch degradation II -> glucose [in] => glucose [out]
Expected taxonomic range: Viridiplantae
Evidence in the reference record: experimental
References: PMID 16661543, 17080591, 20696445, 14996213, 23393426, 16640603, 16980562

Summary (from the reference record of this pathway):
General Background Sucrose is an important disaccharide in plants and plays a major role in moving carbon through the plant via the phloem from "source" tissues such as photosynthesizing leaves to "sink" tissues such as roots [PMID 23393426]. In the light, triose phosphate, the product of photosynthetic carbon fixation, is transported from the chloroplast into the cytoplasm where it is transformed to hexose phosphate by enzymes of the gluconeogenesis pathway. These hexoses are then used in sucrose biosynthesis. However, as shown in this pathway, sucrose is also produced from the degradation of starch reserves using maltose and β-D-glucopyranose exported from the chloroplast [PMID 23393426]. About This Pathway During starch breakdown in the chloroplast, maltose and β-D-glucopyranose are liberated through a cascade of different enzymatic reactions. maltose can then be transported to the cytosol via MEX1 while β-D-glucopyranose can be transported by pGlcT. In the cytosol, the maltose is used by DPE2 to attach glucosyl units to the poorly defined class of compounds referred to as Soluble HeteroGlycans (SHG). This liberates one glucose directly, but PHS2 can also liberate the deposited glucose from SHG in the form of α-D-glucopyranose 1-phosphate [PMID 16980562, 23393426, 16640603]. This can then be used in a series of reactions shared with the other sucrose biosynthesis pathway. Namely, α-D-glucopyranose 1-phosphate can be converted to UDP-α-D-glucose and then sucrose via a sucrose 6F-phosphate intermediate. Meanwhile, the β-D-glucopyranose derived from starch degradation can be converted to β-D-glucose 6-phosphate vias the activity of cytosolic hexokinase. This product can also then be funneled toward the production of α-D-glucopyranose 1-phosphate via the activity of a phosphoglucomutase. There is another enzyme that can form sucrose - EC 2.4.1.13, sucrose synthase. However, the name of this latter enzyme is misleading, since it has been shown that under most physiological conditions it catalyzes a sucrose cleavage reaction, and is thus involved in sucrose degradation (see sucrose degradation II (sucrose synthase)).

Steps:
1. a plant soluble heteroglycan + maltose <=> a plant soluble heteroglycan + D-glucopyranose (EC 2.4.1.25; RXN-14354)
   no enzyme is linked to this step in the database
2. D-glucopyranose + ATP => D-glucopyranose 6-phosphate + ADP + H+ (EC 2.7.1.1, 2.7.1.2; GLUCOKIN-RXN)
   enzyme: hexokinase, encoded by ORANGE1.1G038487M.G, ORANGE1.1G011283M.G, ORANGE1.1G024706M.G, ORANGE1.1G010456M.G, ORANGE1.1G010895M.G, ORANGE1.1G011505M.G
3. D-glucopyranose 6-phosphate <=> α-D-glucopyranose 1-phosphate (EC 5.4.2.2; PHOSPHOGLUCMUT-RXN)
   enzyme: phosphoglucomutase, encoded by ORANGE1.1G027629M.G, ORANGE1.1G006678M.G, ORANGE1.1G021442M.G, ORANGE1.1G023423M.G, ORANGE1.1G046205M.G, ORANGE1.1G012505M.G
4. a plant soluble heteroglycan + phosphate => a plant soluble heteroglycan + α-D-glucopyranose 1-phosphate (EC 2.4.1.1; RXN-14353)
   no enzyme is linked to this step in the database
   follows step 1
5. α-D-glucopyranose 1-phosphate + UTP + H+ <=> UDP-α-D-glucose + diphosphate (EC 2.7.7.64, 2.7.7.9; GLUC1PURIDYLTRANS-RXN)
   no enzyme is linked to this step in the database
   follows step 3
6. α-D-glucose 6-phosphate <=> β-D-fructofuranose 6-phosphate (EC 5.3.1.9; PGLUCISOM-RXN)
   enzyme: glucose-6-phosphate isomerase, encoded by ORANGE1.1G007374M.G, ORANGE1.1G007074M.G
   follows step 2
7. UDP-α-D-glucose + β-D-fructofuranose 6-phosphate => sucrose 6F-phosphate + UDP + H+ (EC 2.4.1.14; SUCROSE-PHOSPHATE-SYNTHASE-RXN)
   enzyme: sucrose phosphate synthase, encoded by ORANGE1.1G001705M.G, ORANGE1.1G001541M.G, ORANGE1.1G001492M.G, ORANGE1.1G001557M.G
   follows step 5
8. sucrose 6F-phosphate + H2O => sucrose + phosphate (EC 3.1.3.24; SUCROSE-PHOSPHATASE-RXN)
   enzyme: sucrose phosphate phosphatase, encoded by ORANGE1.1G035945M.G, ORANGE1.1G040434M.G, ORANGE1.1G048221M.G, ORANGE1.1G014638M.G

Genes (22): ORANGE1.1G038487M.G, ORANGE1.1G011283M.G, ORANGE1.1G024706M.G, ORANGE1.1G010456M.G, ORANGE1.1G010895M.G, ORANGE1.1G011505M.G, ORANGE1.1G027629M.G, ORANGE1.1G006678M.G, ORANGE1.1G021442M.G, ORANGE1.1G023423M.G, ORANGE1.1G046205M.G, ORANGE1.1G012505M.G, ORANGE1.1G007374M.G, ORANGE1.1G007074M.G, ORANGE1.1G001705M.G, ORANGE1.1G001541M.G, ORANGE1.1G001492M.G, ORANGE1.1G001557M.G, ORANGE1.1G035945M.G, ORANGE1.1G040434M.G, ORANGE1.1G048221M.G, ORANGE1.1G014638M.G
